Fatty acid beta-oxidation in Mycolicibacterium hodleri

Class: Lipid metabolism. Proteins placed by automatic annotation (unreviewed entries).

Member: 3-hydroxyacyl-CoA dehydrogenase (EC 1.1.1.35). Genes: EAH80_30875 (A0A502DFD0), D8S82_20385 (A0A544VXS2)
  a (3S)-3-hydroxyacyl-CoA + NAD(+) = a 3-oxoacyl-CoA + NADH + H(+) [RHEA:22432]
Other members. Genes: EAH80_27635 (A0A502DS93), D8S82_19715 (A0A544VXY1)
